Clusters of the STRING functional association network
Organism: Felis catus
Each line gives the genes, then the name.

CRYAA, PODNL1, CRYGB, LOC101092631, PRPH2, UMOD, BFSP2, CRYBA2, CPA2, CRYBB1, CRYBA4, CHAD, RHBG, CRYBA1, CRYBB3, CRYBB2, HSF4, CPA1, CRYGS, CPQ, CRYAB, CPA3, FREM3, LOC101094779, GRIFIN, PITX3, CRYGD, PPY, IL31, RNF10, CRYGC, BPIFA2, BFSP1, IL31RA, FOXE3, TMEM114, GJD3, AMELX, CTRC, GJA3, LOC101094275, GJA8, ITM2A, CRYGA, OPTC, MTFR1 -> Mixed, incl. Structural constituent of eye lens, and Intercellular transport
CRYAA, LOC101092631, PRPH2, UMOD, BFSP2, CRYBA2, CPA2, CRYBB1, CRYBA4, CHAD, CRYBA1, CRYBB3, CRYBB2, HSF4, CPA1, CRYGS, CPQ, CRYAB, CPA3, LOC101094779, GRIFIN, PITX3, CRYGD, PPY, RNF10, CRYGC, BPIFA2, BFSP1, FOXE3, TMEM114, GJD3, AMELX, CTRC, GJA3, LOC101094275, GJA8, ITM2A, CRYGA, OPTC, MTFR1 -> Mixed, incl. Structural constituent of eye lens, and Intercellular transport
CRYAA, BFSP2, CRYBA2, CRYBB1, CRYBA4, CRYBA1, CRYBB3, CRYBB2, HSF4, CRYGS, CRYAB, GRIFIN, PITX3, RNF10, CRYGC, BFSP1, FOXE3, TMEM114, GJD3, GJA3, GJA8, CRYGA -> Structural constituent of eye lens, and Intercellular transport
CRYAA, BFSP2, CRYBA2, CRYBB1, CRYBA1, CRYBB3, CRYBB2, HSF4, CRYGS, CRYAB, CRYGC, BFSP1, TMEM114, GJD3, GJA3, GJA8 -> Structural constituent of eye lens, and Intercellular transport
CRYAA, BFSP2, CRYBB1, CRYBA1, CRYBB2, HSF4, CRYGS, CRYAB, BFSP1, GJA3, GJA8 -> Structural constituent of eye lens, and Intercellular transport
CRYAA, CRYBB1, CRYBA1, CRYBB2, CRYAB, GJA8 -> Eye lens protein, and Beta/gamma crystallin
LOC101092631, PRPH2, UMOD, CPA2, CHAD, CPA1, CPA3, LOC101094779, CRYGD, PPY, BPIFA2, AMELX, CTRC, LOC101094275, OPTC -> Mixed, incl. Carboxypeptidase activation peptide, and Beta/gamma crystallin
PRPH2, CHAD, BPIFA2, AMELX, OPTC -> Mixed, incl. Peripherin/rom-1, and Mimecan/Epiphycan/Opticin
UMOD, CPA1, PPY, CTRC, LOC101094275 -> Mixed, incl. Neuropeptide Y receptor binding, and Carboxypeptidase A, carboxypeptidase domain
PODNL1, CRYGB, RHBG, FREM3, IL31, IL31RA -> Mixed, incl. Transepithelial ammonium transport, and FRAS1-related extracellular matrix protein, N-terminal domain
JADE3, BRPF3, KAT6B, ING4, BRPF1, JADE1, MEAF6, BRD1, KAT6A, KAT7, ING5 -> H3 histone acetyltransferase complex
KRT3, SLC4A8, AQP11, LYZL4, AQP5, AQP6, CYB5D1, LOC101095121, LOC111556206, MIP, CPM, AQP7, SPRYD4, RSPH3, AQP9, AQP8, DTNA, AQP2, ELF5, DTNB, AQP1, AQP3, PPP1R21, PMP22, C12orf71, AQP4, AQP10 -> Mixed, incl. Passive transport by Aquaporins, and Distrobrevin
KRT3, AQP11, AQP5, AQP6, LOC101095121, LOC111556206, AQP7, RSPH3, AQP9, AQP8, DTNA, AQP2, ELF5, DTNB, AQP1, AQP3, PPP1R21, AQP4, AQP10 -> Aquaporin-like, and Distrobrevin
AQP11, AQP5, AQP6, LOC111556206, AQP7, AQP9, AQP8, AQP1, AQP3, AQP4, AQP10 -> Aquaporin-like
AQP11, AQP7, AQP9, AQP8, AQP1, AQP3 -> Glycerol transmembrane transport
BRPF3, KAT6B, BRPF1, MEAF6, KAT6A, ING5 -> MOZ/MORF histone acetyltransferase complex
LYZL4, MIP, CPM, SPRYD4, C12orf71 -> Mixed, incl. Glycoside hydrolase family 22 domain, and Aquaporin transporter
HSPB3, SYNC, INA, HSBP1L1, PRMT9, ENSFCAP00000039840, SRL, HSPB2, GAPT, HSFX4, ENSFCAP00000049956, TMEM184C, HSF2, SYNM, ENSFCAP00000061067, OTUD6A, FAM204A, OTOR -> Mixed, incl. Heat shock factor binding 1, and Heat shock transcription factor family
HSPB3, SYNC, INA, HSBP1L1, ENSFCAP00000039840, SRL, HSPB2, GAPT, HSFX4, ENSFCAP00000049956, SYNM, OTUD6A, OTOR -> Mixed, incl. Heat shock factor binding 1, and Alpha crystallin/Small heat shock protein, animal type
HSBP1L1, ENSFCAP00000039840, GAPT, OTUD6A, OTOR -> Heat shock factor binding 1, and B cell proliferation involved in immune response
HSPB3, SYNC, INA, SRL, HSPB2, SYNM -> Mixed, incl. Alpha crystallin/Small heat shock protein, animal type, and Postsynaptic intermediate filament cytoskeleton organization
PRMT9, TMEM184C, HSF2, ENSFCAP00000061067, FAM204A -> Mixed, incl. Vertebrate heat shock transcription factor, C-terminal domain, and Protein-arginine omega-N symmetric methyltransferase activity
LYPD2, FOXI1, LRRC23, AGER, SFTPC, CCDC38, FOXJ1, SLC5A5, SCGB1A1, IQCC, CFAP100, SFTPB, LOC101089150, TXNDC17, SCGB3A2, LOC101090286, KCNA10, CFAP73, ASCL3, SFTPD, CCNO, TPO, SFTA2, TG, LOC101101085, CPAMD8, NKX2-1, DENND2D, LAMP3, C6orf118, PROSER3, FOXE1, PELI3, KIAA1257, PIFO, DEUP1, LOC101087463, LOC101081185, CCDC113, ABCA3 -> Mixed, incl. Surfactant metabolism, and Domain of unknown function DUF4200
LYPD2, FOXI1, LRRC23, AGER, SFTPC, FOXJ1, SLC5A5, SCGB1A1, SFTPB, TXNDC17, SCGB3A2, LOC101090286, ASCL3, SFTPD, CCNO, TPO, SFTA2, TG, LOC101101085, NKX2-1, DENND2D, LAMP3, C6orf118, FOXE1, KIAA1257, PIFO, DEUP1, LOC101087463, LOC101081185, CCDC113, ABCA3 -> Mixed, incl. Surfactant metabolism, and Thyroid hormone generation
AGER, SFTPC, SLC5A5, SCGB1A1, SFTPB, TXNDC17, SCGB3A2, LOC101090286, SFTPD, TPO, SFTA2, TG, LOC101101085, NKX2-1, LAMP3, FOXE1, LOC101087463, LOC101081185, ABCA3 -> Mixed, incl. Surfactant metabolism, and Thyroid hormone generation
AGER, SFTPC, SCGB1A1, SFTPB, SCGB3A2, SFTPD, LOC101101085, LAMP3, LOC101087463, LOC101081185, ABCA3 -> Mixed, incl. Alveolar lamellar body, and ABC-2 family transporter protein
AGER, SFTPC, SFTPB, SFTPD, LOC101101085 -> Alveolar lamellar body, and Hexose mediated signaling
SLC5A5, TPO, TG, NKX2-1, FOXE1 -> Thyroid hormone generation, and Globus pallidus development
LYPD2, FOXI1, LRRC23, FOXJ1, ASCL3, CCNO, DENND2D, C6orf118, KIAA1257, PIFO, DEUP1, CCDC113 -> Mixed, incl. Multi-ciliated epithelial cell differentiation, and Regulation of lung ciliated cell differentiation
LYPD2, FOXI1, LRRC23, ASCL3, KIAA1257, CCDC113 -> Mixed, incl. CD59 antigen, conserved site, and Leucine Rich repeat
FOXJ1, CCNO, DENND2D, C6orf118, PIFO, DEUP1 -> Mixed, incl. Multi-ciliated epithelial cell differentiation, and Regulation of lung ciliated cell differentiation
IQCC, LOC101089150, KCNA10, CPAMD8, PELI3 -> Mixed, incl. Pellino, and Potassium channel, voltage dependent, Kv1
KRT10, BLMH, PKP1, TGM1, CASP14, DSP, CNFN, PERP, CDSN, LOC101098676, DSG3, PKP2, EVPL, LOR, SERPINB12, ENSFCAP00000046616, DSG1, LOC101087594, KRTDAP, HEPACAM, PPL, DSC2, DSC1, ASPRV1, SBSN, PKP3, DSG2, ENSFCAP00000057142, HRNR, DMKN, IVL, ENSFCAP00000060520 -> Mixed, incl. Cornified envelope, and Desmosomal cadherin
KRT10, BLMH, PKP1, TGM1, CASP14, DSP, PERP, CDSN, LOC101098676, DSG3, PKP2, EVPL, LOR, ENSFCAP00000046616, DSG1, PPL, DSC2, DSC1, PKP3, DSG2, ENSFCAP00000057142, ENSFCAP00000060520 -> Mixed, incl. Cornified envelope, and Desmosomal cadherin
KRT10, BLMH, TGM1, CASP14, CDSN, LOC101098676, EVPL, LOR, ENSFCAP00000046616, DSG1, PPL, ENSFCAP00000057142, ENSFCAP00000060520 -> Cornified envelope, and Caspase domain
TGM1, CDSN, EVPL, DSG1, PPL -> Desmoplakin, SH3 domain, and Desmosomal cadherin
PKP1, PERP, DSG3, DSC1, PKP3 -> Desmosomal cadherin, and P53-induced protein
SERPINB12, KRTDAP, HEPACAM, SBSN, DMKN -> Mixed, incl. Cornified envelope assembly, and Cornified envelope
KRT7, LOC101096995, KRT82, KRT84, KRT76, KRT79, KRT18, KRT19, KRT24, KRT25, KRT12, KRT39, LRIG1, AIRE, FOXN1, PGLYRP4, LOC111559139, KRTAP3-1, PROM1, LOC101087114, SP6, KRT32, KRT28, CRNN, LOC111559138, CE1H17orf97, ENSFCAP00000046520, KRT40, KRT14, LOC111559129, ENSFCAP00000059874, NFAM1 -> Intermediate filament protein, and Prominin
LOC101096995, KRT82, KRT84, KRT79, KRT24, KRT25, KRT12, KRT39, PGLYRP4, KRTAP3-1, LOC101087114, SP6, KRT32, KRT28, CRNN, KRT40, LOC111559129, NFAM1 -> Intermediate filament protein, and Animal peptidoglycan recognition proteins homologous to Bacteriophage T3 lysozyme.
